Protein homeostasis > ubiquitin-proteasome system > ubiquitin-fold protein deconjugation > RUB deconjugation > COP9 signalosome complex > component CSN2
Saccharum spontaneum, MapMan bin assignment (PLAZA 5.0)

Identifier: 19.2.3.3.1.2
Parent bin: Protein homeostasis > ubiquitin-proteasome system > ubiquitin-fold protein deconjugation > RUB deconjugation > COP9 signalosome complex

Genes assigned to this bin (4):
Sspon.03G0016550-1A, Sspon.03G0016550-2B, Sspon.03G0016550-3C, Sspon.03G0016550-4D
